Toll-like receptor signaling pathway - Saccharomyces paradoxus
KEGG pathway spao04620
Organism: Saccharomyces paradoxus (Eukaryotes > Fungi > Ascomycetes > Saccharomycetes)
The steps and any description are KEGG's general ones. This genome's genes are matched to them by orthology.
Class: Organismal Systems > Immune system

[Genes]
* SPAR_B00900: Fus3 [K04371; EC 2.7.11.24]
* SPAR_G02670: Kss1 [K04371; EC 2.7.11.24]
* SPAR_L01640: Hog1 [K04441; EC 2.7.11.24]
